Organism: Bos taurus
Source: TargetScanHuman 8.0
Method: default predictions from seed matches in 3' UTRs; a lower score predicts stronger repression; sites lie in this species' sequence aligned to the human 3' UTR, and genes are matched by the human symbol

Cumulative weighted context++ score -0.4 or lower (28):
TIMM22, RNF121, IST1, CCL28, MXI1, C10orf113, LMX1A, PPP1CA, AQP3, FICD, SIX5, ANKZF1, MOG, ZNF384, TMTC4, PTPN12, C19orf54, ZDHHC16, CYB561D1, IGFBPL1, UPF3B, EGR3, PAAF1, VKORC1, KDM4A,
BDH1, SEC22A, RNF24

Score from -0.4 to -0.2 (86):
PACSIN1, PODNL1, ATG9B, SAMD12, GDF11, RHOBTB1, AC104841.2, BCKDHB, CYFIP2, RASAL2, GLIS2, AJAP1, USP8, EEF1AKMT3, PBX1, C17orf107, USP43, MMP19, LSM14B, HTR2C, RBFOX3, HIF1AN, PRRX1, LOC100847114, AC008443.1,
KCNQ1, GDPD5, ATP2C1, EDEM1, CFAP263, SYTL4, GRIP1, CPLX2, GLDC, KLK15, SLC30A8, PTCHD1, ADAM19, THRA, FBXO33, SH3D19, NRCAM, DYNLL1, PROX2, ITPRIP, SSTR1, MCAM, LEP, LIPH, TNIK,
NUDT13, PPP5C, PAQR9, NKX2-5, BRMS1L, SLC37A2, OSTM1, TMF1, WNT9B, PLEKHB2, PREX1, CBX7, CPEB4, ESRRA, CRCP, N4BP3, RASSF5, MBLAC2, CDK16, ATCAY, SMUG1, RNFT2, ZBTB7A, TIMM17B, ZBTB6,
C12orf68, EXTL3, POLDIP2, STRN, AFAP1L2, SLC25A11, ATF3, ESR1, NR2C2, FAM53C, HMGCS1

Score weaker than -0.2, or not scored (191):
SLC12A6, AAK1, LMTK2, SMC1A, PRR12, RAB13, SNX27, PCDHA4, PSD, TLN1, FARP1, TP53INP2, STOML1, PCDHA7, RFFL, ETV5, PIP4P1, BMP2, CDH11, SIK2, PCDHA5, SAR1B, USP31, LIN9, VPS18,
UNK, HAPLN1, TNS1, RASL10B, SORCS1, SMG1, ADCY5, CHD7, DYRK2, DCTN2, MYO1E, MICALCL, SLC10A6, CHKB, FKBP5, MTDH, TRMU, SUMO2, LMBR1, THAP2, WT1, HNRNPA3, DCX, HIPK2, TMEM151A,
RGP1, AFF3, POLD4, DSCAML1, NCMAP, PTGFRN, PCDHA2, IDH3G, SYPL2, WNT8B, ASCC1, KCNH3, PPP4R3A, SMIM12, LHPP, UBOX5, FBXO28, NUP58, DCUN1D3, C19orf66, SMG5, ASB6, BEND6, MYO1C, RUNX1T1,
CNKSR2, TRAF4, AGO3, RAD54L2, GREB1, CLCN6, FMR1, FGF1, TMEM115, RBM28, KPNA4, PCDHA12, FMNL3, BEND4, SETD7, SATB2, FZD4, POU2F2, YY1, DENND2B, MYRF, THRB, HOXA7, AMER1, MYO9A,
ZDHHC3, SAP30L, DCAF10, PCDHA9, PCDH1, SRRM4, CD248, GGCX, SNTB2, KCMF1, BEAN1, ZNF618, PCDHAC1, MARCHF9, PPM1N, PCDHAC2, NECAB3, DHDDS, EPC1, ZC3H10, SLC11A1, PCDHA11, CACNB2, LMO4, ATG16L1,
PPP1R1B, SLC12A5, DRC4, MED11, PAK3, PACRGL, CCNP, PAX6, FRMPD4, STX7, BCKDK, CSNK2A1, RAD51L3-RFFL, MOB1B, RASGEF1A, BET1L, MBD1, COL11A2, TMEM127, MEGF8, MED12L, CDCA7L, PCDHA13, AGO1, IMPACT,
HIP1, PCDHA3, VAV3, ANKRD52, BCAS3, RNF44, KCNC3, MRRF, LSM12, TUB, LRP3, ATXN7L3, C7orf43, ARL4C, KMT2D, PHKG2, ZCCHC14, ATXN1, BACE1, FZD5, PCDHA10, PCDHA6, ELAVL3, USP46, SH3PXD2A,
ARID5B, TFAP2B, PHF21A, GNG2, LDB1, GPC6, UQCC1, PPM1A, XIAP, SLC31A1, PCDHA8, LUZP1, RGS9BP, EEF2K, TAOK1, HDAC1

microRNA family: miR-874 (seed UGCCCUG)
Members: bta-miR-874 CUGCCCUGGCCCGAGGGACCGA
